One subsystem of SRR22360836_bin.4 (ParkinsonLab/Chicken_microbiome), a genome-scale metabolic model of Massilicoli timonensis: 3 reactions.
The model file names no subsystems; reactions are grouped by the subsystem or pathway that their identifiers have in BiGG, VMH, KEGG or MetaCyc, so a group may be only a fragment of its pathway.

reaction | equation | compartment | EC | gene rule | PMID
AMP,sulfite:thioredoxin-disulfide oxidoreductase(adenosine-5'-phosphosulfate-forming) | trdrd + APS => H+ + AMP + trdox + Sulfite | cytosol | 1.8.4.10 | - | -
hydrogen-sulfide:NADP+ oxidoreductase | 3 H+ + 3 NADPH + Sulfite => 3 H2O + 3 NADP + H2S | cytosol | 1.8.1.2 | - | -
AMP,sulfite:acceptor oxidoreductase (adenosine-5'-phosphosulfate-forming) | FADH2 + APS => 2 H+ + AMP + FAD + Sulfite | cytosol | 1.8.99.2 | - | -

Subsystem: Sulfur metabolism